One subsystem of EMBL GEMs Algoriphagus alkaliphilus DSM 22703, a genome-scale metabolic model of Algoriphagus alkaliphilus DSM 22703: 3 reactions and 5 genes.
The model file names no subsystems; reactions are grouped by the subsystem or pathway that their identifiers have in BiGG, VMH, KEGG or MetaCyc, so a group may be only a fragment of its pathway.

- ATP + Bicarbonate + Pyruvate => ADP + H+ + Oxaloacetate + Phosphate in the cytosol. Pyruvate carboxylase (EC 6.4.1.1), encoded by WP_092731183.1 or WP_092733867.1.
- NAD+ + Dihydrolipoamide => H+ + NADH + Lipoamide in the cytosol. Pyruvate dehydrogenase (dihydrolipoamide dehydrogenase) reversible (EC 1.8.1.4), encoded by WP_092728011.1 or WP_092733374.1.
- 2-Oxoglutarate + H+ + Lipoamide <=> CO2 + S Succinyldihydrolipoamide in the cytosol. Oxoglutarate dehydrogenase (lipoamide) (EC 1.2.4.2), encoded by WP_092728009.1.

Subsystem: TCA cycle